Gluconeogenesis in Aquimarina spongiae

Class: Carbohydrate biosynthesis. Proteins placed by automatic annotation (unreviewed entries).

Member: glucose-6-phosphate isomerase (EC 5.3.1.9). Genes: pgi (SAMN04488508_104359, A0A1M6FLX2)
  alpha-D-glucose 6-phosphate = beta-D-fructose 6-phosphate [RHEA:11816]
Member: triose-phosphate isomerase (EC 5.3.1.1). Genes: tpiA (SAMN04488508_106163, A0A1M6HAE3)
  D-glyceraldehyde 3-phosphate = dihydroxyacetone phosphate [RHEA:18585]
Member: phosphoenolpyruvate carboxykinase (ATP) (EC 4.1.1.49). Genes: pckA (SAMN04488508_107257, A0A1M6ICR4)
  oxaloacetate + ATP = phosphoenolpyruvate + ADP + CO2 [RHEA:18617]
Member: pyruvate carboxylase (EC 6.4.1.1). Genes: SAMN04488508_106345 (A0A1M6HLE8)
  hydrogencarbonate + pyruvate + ATP = oxaloacetate + ADP + phosphate + H(+) [RHEA:20844]
